Haecon_GEMv07 (haecon-GEM): Transport reactions (part 13 of 15)
Organism: Haemonchus contortus
3365 reactions and 250 genes.

- 1-Arachidonoyl-Sn-Glycero-3-Phosphoethanolamine [extracellular] → 1-Arachidonoyl-Sn-Glycero-3-Phosphoethanolamine [cytosol]. Transport of 1-Arachidonoyl-Sn-Glycero-3-Phosphoethanolamine, Vescicular, no gene assigned. PMID 10856719.
- 1-Dihomo-Linolenoylglycerophosphoethanolamine (20:3, Delta 8, 11, 14) [extracellular] → 1-Dihomo-Linolenoylglycerophosphoethanolamine (20:3, Delta 8, 11, 14) [cytosol]. Transport of 1-Dihomo-Linolenoylglycerophosphoethanolamine (20:3, Delta 8, 11, 14), Vescicular, no gene assigned. PMID 10856719.
- 1-Linoleoylglycerophosphoethanolamine (Delta 9,12) [extracellular] → 1-Linoleoylglycerophosphoethanolamine (Delta 9,12) [cytosol]. Transport of 1-Linoleoylglycerophosphoethanolamine (Delta 9, 12), Vescicular, no gene assigned. PMID 10856719.
- 1-Oleoylglycerophosphoethanolamine (Delta 9) [extracellular] → 1-Oleoylglycerophosphoethanolamine (Delta 9) [cytosol]. Transport of 1-Oleoylglycerophosphoethanolamine (Delta 9), Vescicular, no gene assigned. PMID 10856719.
- 1-Palmitoylglycerophosphoethanolamine [extracellular] → 1-Palmitoylglycerophosphoethanolamine [cytosol]. Transport of 1-Palmitoylglycerophosphoethanolamine, Vescicular, no gene assigned. PMID 10856719.
- 1-Stearoylglycerophosphoethanolamine [extracellular] → 1-Stearoylglycerophosphoethanolamine [cytosol]. Transport of 1-Stearoylglycerophosphoethanolamine, Vescicular, no gene assigned. PMID 10856719.
- ATP [cytosol] + H2O [cytosol] + SM pool [cytosol] → ADP [cytosol] + H+ [cytosol] + Pi [cytosol] + SM pool [extracellular]. Extracellular Transport of Sphingomyeline, Active Transport, encoded by V3C99_006669 or V3C99_010198 or V3C99_017265.
- ATP [cytosol] + H2O [cytosol] + Sm (D18:0/24:1), Sphingomyelin [cytosol] → ADP [cytosol] + H+ [cytosol] + Pi [cytosol] + Sm (D18:0/24:1), Sphingomyelin [extracellular]. Transport of Sphingomyelin (D18:0/24:1), Active Transport, encoded by V3C99_006669 or V3C99_010198 or V3C99_017265.
- ATP [cytosol] + H2O [cytosol] + Sm (D18:1/14:0), Sphingomyelin [cytosol] → ADP [cytosol] + H+ [cytosol] + Pi [cytosol] + Sm (D18:1/14:0), Sphingomyelin [extracellular]. Transport of Sphingomyelin (D18:1/14:0), Active Transport, encoded by V3C99_006669 or V3C99_010198 or V3C99_017265.
- ATP [cytosol] + H2O [cytosol] + Sm (D18:1/15:0), Sphingomyelin [cytosol] → ADP [cytosol] + H+ [cytosol] + Pi [cytosol] + Sm (D18:1/15:0), Sphingomyelin [extracellular]. Transport of Sphingomyelin (D18:1/15:0), Active Transport, encoded by V3C99_006669 or V3C99_010198 or V3C99_017265.
- ATP [cytosol] + H2O [cytosol] + Sm (D18:1/16:0), Sphingomyelin [cytosol] → ADP [cytosol] + H+ [cytosol] + Pi [cytosol] + Sm (D18:1/16:0), Sphingomyelin [extracellular]. Transport of Sphingomyelin (D18:1/16:0), Active Transport, encoded by V3C99_006669 or V3C99_010198 or V3C99_017265.
- ATP [cytosol] + H2O [cytosol] + Sm (D18:1/16:1), Sphingomyelin [cytosol] → ADP [cytosol] + H+ [cytosol] + Pi [cytosol] + Sm (D18:1/16:1), Sphingomyelin [extracellular]. Transport of Sphingomyelin (D18:1/16:1), Active Transport, encoded by V3C99_006669 or V3C99_010198 or V3C99_017265.
- ATP [cytosol] + H2O [cytosol] + Sm (D18:1/17:0), Sphingomyelin [cytosol] → ADP [cytosol] + H+ [cytosol] + Pi [cytosol] + Sm (D18:1/17:0), Sphingomyelin [extracellular]. Transport of Sphingomyelin (D18:1/17:0), Active, encoded by V3C99_006669 or V3C99_010198 or V3C99_017265.
- ATP [cytosol] + H2O [cytosol] + Sm (D18:1/18:0), Sphingomyelin [cytosol] → ADP [cytosol] + H+ [cytosol] + Pi [cytosol] + Sm (D18:1/18:0), Sphingomyelin [extracellular]. Transport of Sphingomyelin (D18:1/18:0), Active, encoded by V3C99_006669 or V3C99_010198 or V3C99_017265.
- ATP [cytosol] + H2O [cytosol] + Sm (D18:1/18:1), Sphingomyelin [cytosol] → ADP [cytosol] + H+ [cytosol] + Pi [cytosol] + Sm (D18:1/18:1), Sphingomyelin [extracellular]. Transport of Sphingomyelin (D18:1/18:1), Active, encoded by V3C99_006669 or V3C99_010198 or V3C99_017265.
- ATP [cytosol] + H2O [cytosol] + Sm (D18:1/20:0), Sphingomyelin [cytosol] → ADP [cytosol] + H+ [cytosol] + Pi [cytosol] + Sm (D18:1/20:0), Sphingomyelin [extracellular]. Transport of Sphingomyelin (D18:1/20:0), Active, encoded by V3C99_006669 or V3C99_010198 or V3C99_017265.
- ATP [cytosol] + H2O [cytosol] + Sm (D18:1/20:1), Sphingomyelin [cytosol] → ADP [cytosol] + H+ [cytosol] + Pi [cytosol] + Sm (D18:1/20:1), Sphingomyelin [extracellular]. Transport of Sphingomyelin (D18:1/20:1), Active, encoded by V3C99_006669 or V3C99_010198 or V3C99_017265.
- ATP [cytosol] + H2O [cytosol] + Sm (D18:1/21:0), Sphingomyelin [cytosol] → ADP [cytosol] + H+ [cytosol] + Pi [cytosol] + Sm (D18:1/21:0), Sphingomyelin [extracellular]. Transport of Sphingomyelin (D18:1/21:0), Active, encoded by V3C99_006669 or V3C99_010198 or V3C99_017265.
- ATP [cytosol] + H2O [cytosol] + Sm (D18:1/22:0), Sphingomyelin [cytosol] → ADP [cytosol] + H+ [cytosol] + Pi [cytosol] + Sm (D18:1/22:0), Sphingomyelin [extracellular]. Transport of Sphingomyelin (D18:1/22:0), Active Transport, encoded by V3C99_006669 or V3C99_010198 or V3C99_017265.
- ATP [cytosol] + H2O [cytosol] + Sm (D18:1/22:1), Sphingomyelin [cytosol] → ADP [cytosol] + H+ [cytosol] + Pi [cytosol] + Sm (D18:1/22:1), Sphingomyelin [extracellular]. Transport of Sphingomyelin (D18:1/22:1), Active, encoded by V3C99_006669 or V3C99_010198 or V3C99_017265.
- ATP [cytosol] + H2O [cytosol] + Sm (D18:1/23:0), Sphingomyelin [cytosol] → ADP [cytosol] + H+ [cytosol] + Pi [cytosol] + Sm (D18:1/23:0), Sphingomyelin [extracellular]. Transport of Sphingomyelin (D18:1/23:0), Active, encoded by V3C99_006669 or V3C99_010198 or V3C99_017265.
- ATP [cytosol] + H2O [cytosol] + Sm (D18:0/24:0), Sphingomyelin [cytosol] → ADP [cytosol] + H+ [cytosol] + Pi [cytosol] + Sm (D18:0/24:0), Sphingomyelin [extracellular]. Transport of Sphingomyelin (D18:0/24:0), Active Transport, encoded by V3C99_006669 or V3C99_010198 or V3C99_017265.
- ATP [cytosol] + H2O [cytosol] + Sm (D18:0/25:0), Sphingomyelin [cytosol] → ADP [cytosol] + H+ [cytosol] + Pi [cytosol] + Sm (D18:0/25:0), Sphingomyelin [extracellular]. Transport of Sphingomyelin (D18:0/25:0), Active Transport, encoded by V3C99_006669 or V3C99_010198 or V3C99_017265.
- 2-Hydroxy-Isocaproate [extracellular] ⇌ 2-Hydroxy-Isocaproate [cytosol]. Transport of 2-Hydroxy-Isocaproate, Extracellular, Uptake, no gene assigned.
- 2-Hydroxy-Glutarate [cytosol] → 2-Hydroxy-Glutarate [extracellular]. Transport of 2-Hydroxy-Glutarate, Extracellular, no gene assigned. PMID 16573641.
- Glutarate [cytosol] → Glutarate [extracellular]. Transport of Glutarate, Extracellular, no gene assigned.
- ATP [cytosol] + H2O [cytosol] + 7Z,10Z-Hexadecadienoic Acid [cytosol] → ADP [cytosol] + H+ [cytosol] + Pi [cytosol] + 7Z,10Z-Hexadecadienoic Acid [extracellular]. Transport of 7Z, 10Z-Hexadecadienoic Acid into Extracellular Space, no gene assigned. PMID 24653705, 9831619, 5555776, 23104810.
- ATP [cytosol] + H2O [cytosol] + (Z,Z,Z)-7,10,13-Hexadecatrienoic Acid [cytosol] → ADP [cytosol] + H+ [cytosol] + Pi [cytosol] + (Z,Z,Z)-7,10,13-Hexadecatrienoic Acid [extracellular]. Transport of 7, 10, 13-Hexadecatrienoic Acid into Extracellular Space, no gene assigned. PMID 24653705, 9831619, 5555776, 23104810.
- ATP [cytosol] + H2O [cytosol] + Trans-Delta-2-Heptadecanoic Acid [cytosol] → ADP [cytosol] + H+ [cytosol] + Pi [cytosol] + Trans-Delta-2-Heptadecanoic Acid [extracellular]. Transport of Trans-Delta-2-Heptadecanoic Acid, Extracellular, no gene assigned. PMID 24653705, 9831619, 5555776, 23104810.
- ATP [cytosol] + H2O [cytosol] + Trans,Cis,Cis-2,11,14-Eicosatrienoic Acid [cytosol] → ADP [cytosol] + H+ [cytosol] + Pi [cytosol] + Trans,Cis,Cis-2,11,14-Eicosatrienoic Acid [extracellular]. Transport of Trans, Cis, Cis-2, 11, 14-Eicosatrienoic Acid, no gene assigned.
- ATP [cytosol] + H2O [cytosol] + 5,8,11,14,17-Eicosapentenoic Acid [cytosol] → ADP [cytosol] + H+ [cytosol] + Pi [cytosol] + 5,8,11,14,17-Eicosapentenoic Acid [extracellular]. Transport of 5, 8, 11, 14, 17-Eicosapentenoic Acid, Extracellular Space, no gene assigned. PMID 24653705, 9831619, 5555776, 23104810.
- 4-androstene-3,17-dione [cytosol] + ATP [cytosol] + H2O [cytosol] → ADP [cytosol] + H+ [cytosol] + Pi [cytosol] + 4-androstene-3,17-dione [extracellular]. Transport of Androst-4-Ene-3, 17-Dione, Extracellular, encoded by V3C99_006669 or V3C99_010198. PMID 15290871.
- 5alpha-androstane-3alpha,17beta-diol [cytosol] + ATP [cytosol] + H2O [cytosol] → ADP [cytosol] + H+ [cytosol] + Pi [cytosol] + 5alpha-androstane-3alpha,17beta-diol [extracellular]. Transport of 5Alpha-Androstane-3Alpha, 17Beta-Diol, Extracellular, encoded by V3C99_006669 or V3C99_010198. PMID 15290871.
- 2-hydroxyestradiol-17beta [cytosol] + ATP [cytosol] + H2O [cytosol] → ADP [cytosol] + H+ [cytosol] + Pi [cytosol] + 2-hydroxyestradiol-17beta [extracellular]. Transport of 2-Hydroxyestradiol-17Beta, Extracellular, encoded by V3C99_006669 or V3C99_010198. PMID 15290871.
- 2-methoxyestrone [cytosol] + ATP [cytosol] + H2O [cytosol] → ADP [cytosol] + H+ [cytosol] + Pi [cytosol] + 2-methoxyestrone [extracellular]. Transport of 2-Methoxyestrone, Extracellular, encoded by V3C99_006669 or V3C99_010198. PMID 15290871.
- 2-methoxyestradiol-17beta [cytosol] + ATP [cytosol] + H2O [cytosol] → ADP [cytosol] + H+ [cytosol] + Pi [cytosol] + 2-methoxyestradiol-17beta [extracellular]. Transport of 2-Methoxyestradiol-17Beta, Extracellular, encoded by V3C99_006669 or V3C99_010198. PMID 15290871.
- 21-hydroxyallopregnanolone [cytosol] + ATP [cytosol] + H2O [cytosol] → ADP [cytosol] + H+ [cytosol] + Pi [cytosol] + 21-hydroxyallopregnanolone [extracellular]. Transport of 21-Hydroxyallopregnanolone, Extracellular, encoded by V3C99_006669 or V3C99_010198. PMID 15290871.
- 11-deoxycortisol [cytosol] + ATP [cytosol] + H2O [cytosol] → ADP [cytosol] + H+ [cytosol] + Pi [cytosol] + 11-deoxycortisol [extracellular]. Transport of 11-Deoxycortisol, Extracellular, encoded by V3C99_006669 or V3C99_010198. PMID 15290871.
- 11-deoxycorticosterone [cytosol] + ATP [cytosol] + H2O [cytosol] → ADP [cytosol] + H+ [cytosol] + Pi [cytosol] + 11-deoxycorticosterone [extracellular]. Transport of 11-Deoxycorticosterone, Extracellular, encoded by V3C99_006669 or V3C99_010198. PMID 15290871.
- ATP [cytosol] + H2O [cytosol] + pregnenolone [cytosol] → ADP [cytosol] + H+ [cytosol] + Pi [cytosol] + pregnenolone [extracellular]. Transport of Pregnenolone, Extracellular, encoded by V3C99_006669 or V3C99_010198. PMID 15290871.
- allopregnanolone [cytosol] + ATP [cytosol] + H2O [cytosol] → ADP [cytosol] + H+ [cytosol] + Pi [cytosol] + allopregnanolone [extracellular]. Transport of Allopregnanolone, Extracellular, encoded by V3C99_006669 or V3C99_010198. PMID 15290871.
- 17alpha-hydroxyprogesterone [cytosol] + ATP [cytosol] + H2O [cytosol] → ADP [cytosol] + H+ [cytosol] + Pi [cytosol] + 17alpha-hydroxyprogesterone [extracellular]. Transport of 17Alpha-Hydroxyprogesterone, Extracellular, encoded by V3C99_006669 or V3C99_010198. PMID 15290871.
- 17alpha-hydroxypregnenolone [cytosol] + ATP [cytosol] + H2O [cytosol] → ADP [cytosol] + H+ [cytosol] + Pi [cytosol] + 17alpha-hydroxypregnenolone [extracellular]. Transport of 17Alpha-Hydroxypregnenolone, Extracellular, encoded by V3C99_006669 or V3C99_010198. PMID 15290871.
- 5alpha-pregnane-3,20-dione [cytosol] + ATP [cytosol] + H2O [cytosol] → ADP [cytosol] + H+ [cytosol] + Pi [cytosol] + 5alpha-pregnane-3,20-dione [extracellular]. Transport of 5Alpha-Pregnane-3, 20-Dione, Extracellular, encoded by V3C99_006669 or V3C99_010198. PMID 15290871.
- ATP [cytosol] + H2O [cytosol] + pregnenolone sulfate [cytosol] → ADP [cytosol] + H+ [cytosol] + Pi [cytosol] + pregnenolone sulfate [extracellular]. Transport of Pregnenolone Sulfate, Extracellular, encoded by V3C99_006669 or V3C99_010198. PMID 15290871.
- 17alpha-hydroxypregnenolone sulfate [cytosol] + ATP [cytosol] + H2O [cytosol] → ADP [cytosol] + H+ [cytosol] + Pi [cytosol] + 17alpha-hydroxypregnenolone sulfate [extracellular]. Transport of 17Alpha-Hydroxypregnenolone Sulfate, Extracellular, encoded by V3C99_006669 or V3C99_010198. PMID 15290871.
- ATP [cytosol] + coproporphyrin I [cytosol] + H2O [cytosol] → ADP [cytosol] + coproporphyrin I [extracellular] + H+ [cytosol] + Pi [cytosol]. Transport by Atb Binding Cassette Transporter ABCc2 into Extracellular Space, encoded by V3C99_017265. PMID 19656454.
- 4-hydroxy-2-nonenal [cytosol] + ATP [cytosol] + H2O [cytosol] → ADP [cytosol] + H+ [cytosol] + Pi [cytosol] + 4-hydroxy-2-nonenal [extracellular]. Transport (ATP-Dependent) into Extracellular Space, encoded by V3C99_017265. PMID 17121932.
- D-glucarate [extracellular] ⇌ D-glucarate [cytosol]. Transport by Glut-5 Transporter into Extracellular Space, encoded by V3C99_007931 or V3C99_017719 or V3C99_017759. PMID 23084044.
- 2-hydroxyphenylacetate [cytosol] + H+ [cytosol] ⇌ H+ [extracellular] + 2-hydroxyphenylacetate [extracellular]. 2-Hydroxyphenylacetate Proton Symport, Cytosol, encoded by V3C99_014962. PMID 15686408.
- N-methylhistamine [cytosol] ⇌ N-methylhistamine [extracellular]. Facilitated Diffusion Through Uniport Oct1 into Extracellular Space, encoded by V3C99_005356. PMID 12883891, 16648665.
- N-methylsalsolinol [cytosol] ⇌ N-methylsalsolinol [extracellular]. Facilitated Diffusion Through Uniport Oct2 into Extracellular Space, encoded by V3C99_005356. PMID 17460754.
- salsolinol [cytosol] ⇌ salsolinol [extracellular]. Facilitated Diffusion Through Uniport Oct2 into Extracellular Space, encoded by V3C99_005356. PMID 17460754.
- H+ [extracellular] + 2-oxobutyrate [extracellular] ⇌ 2-oxobutyrate [cytosol] + H+ [cytosol]. Transport by Monocarboxylate Transporter-2 into Extracellular Space, encoded by V3C99_014962. PMID 9786900, 17502341.
- 2-oxobutyrate [cytosol] + H+ [cytosol] → 2-oxobutyrate [mitochondria] + H+ [mitochondria]. MAR05348, encoded by V3C99_014962. PMID 12107270, 12739169, 12829793, 17245649, 18375207, 8476015, 8557697, 9786900.
- 2-oxobutyrate [mitochondria] + H+ [inner mitochondria] → 2-oxobutyrate [cytosol] + H+ [mitochondria]. MAR05349, encoded by V3C99_014962. PMID 17603022, 6240978, 7876265.
- ATP [cytosol] + H2O [cytosol] + protoporphyrin [cytosol] → ADP [cytosol] + H+ [cytosol] + Pi [cytosol] + protoporphyrin [extracellular]. Transport by ABCg2 into Extracellular Space, encoded by V3C99_002790 or V3C99_008223 or V3C99_008229 or V3C99_008672 or V3C99_008675. PMID 20705604.
- Na+ [extracellular] + selenomethionine [extracellular] → Na+ [cytosol] + selenomethionine [cytosol]. Transport in via Sodium Symport into Extracellular Space, encoded by V3C99_005356 or V3C99_017307. PMID 2723818.
- selenomethionine [extracellular] ⇌ selenomethionine [cytosol]. Assumed Passive Diffusion into Extracellular Space, no gene assigned.
- (18R)-HEPE [cytosol] + ATP [cytosol] + H2O [cytosol] → ADP [cytosol] + H+ [cytosol] + Pi [cytosol] + (18R)-HEPE [extracellular]. Transport (ATP-Dependent) into Extracellular Space, encoded by V3C99_017265. PMID 18353444, 23945567.
- 5(S)-HEPE [cytosol] + ATP [cytosol] + H2O [cytosol] → ADP [cytosol] + H+ [cytosol] + Pi [cytosol] + 5(S)-HEPE [extracellular]. Transport (ATP-Dependent) into Extracellular Space, encoded by V3C99_017265. PMID 18353444, 23945567.
- 5,15-DiHETE [cytosol] + ATP [cytosol] + H2O [cytosol] → ADP [cytosol] + H+ [cytosol] + Pi [cytosol] + 5,15-DiHETE [extracellular]. Transport (ATP-Dependent) into Extracellular Space, encoded by V3C99_017265. PMID 18353444, 23945567.
- 15-deoxy-prostaglandin J2 [cytosol] + ATP [cytosol] + H2O [cytosol] → ADP [cytosol] + H+ [cytosol] + Pi [cytosol] + 15-deoxy-prostaglandin J2 [extracellular]. Transport (ATP-Dependent) into Extracellular Space, encoded by V3C99_017265. PMID 12835412, 18353444.
- 11-dehydro-thromboxane B2 [cytosol] + ATP [cytosol] + H2O [cytosol] → ADP [cytosol] + H+ [cytosol] + Pi [cytosol] + 11-dehydro-thromboxane B2 [extracellular]. Transport (ATP-Dependent) into Extracellular Space, encoded by V3C99_017265. PMID 12835412, 18353444.
- ATP [cytosol] + coproporphyrin III [cytosol] + H2O [cytosol] → ADP [cytosol] + coproporphyrin III [extracellular] + H+ [cytosol] + Pi [cytosol]. Transport by Atb Binding Cassette Transporter ABCc2 into Extracellular Space, encoded by V3C99_001963 or V3C99_017265. PMID 19656454, 25573285.
- quinonoid dihydrobiopterin [extracellular] ⇌ quinonoid dihydrobiopterin [cytosol]. Transport by Ent1/Ent2 into Extracellular Space, encoded by V3C99_006581 or V3C99_006620. PMID 20956085.
- ATP [cytosol] + H2O [cytosol] + sphingosine-1-phosphate [cytosol] → ADP [cytosol] + H+ [cytosol] + Pi [cytosol] + sphingosine-1-phosphate [extracellular]. Export Mediated by ATP Binding Cassette (ABC) Transporters, encoded by V3C99_003397 or V3C99_017265.
- tyramine [cytosol] ⇌ tyramine [extracellular]. Tyraminium Transport, Cytosol, encoded by V3C99_005356. PMID 16722235.
- 1,3-diaminopropane [cytosol] ⇌ 1,3-diaminopropane [extracellular]. Facilitated Diffusion Through Uniport Octs Transporters into Extracellular Space, encoded by V3C99_005356. PMID 23458604, 21128598.
- 3,4-dihydroxyphenylacetate [cytosol] ⇌ 3,4-dihydroxyphenylacetate [extracellular]. (3, 4-Dihydroxyphenyl)Acetate (Dopac) Transport, Cytosol, encoded by V3C99_016859. PMID 14737013.
- 3,4-dihydroxymandelate [cytosol] ⇌ 3,4-dihydroxymandelate [extracellular]. 3, 4-Dihydroxymandelate Transport, Cytosol, encoded by V3C99_016859. PMID 14737013.
- 5-methoxytryptophol [cytosol] ⇌ 5-methoxytryptophol [extracellular]. 5-Methoxytryptophol Transport, Cytosol, encoded by V3C99_016859. PMID 14737013.
- isobutyrylglycine [mitochondria] → isobutyrylglycine [cytosol]. Transport of Isobutyrylglycine into Cytosol, no gene assigned. PMID 20836999.
- isobutyrylglycine [cytosol] → isobutyrylglycine [extracellular]. Transport of Isobutyrylglycine into Extracellular Space, no gene assigned. PMID 20836999.
- N-acetyl-L-cysteine [mitochondria] ⇌ N-acetyl-L-cysteine [cytosol]. Transport of N-Acetyl-L-Cysteine into Cytosol, no gene assigned.
- N-acetyl-L-cysteine [cytosol] ⇌ N-acetyl-L-cysteine [extracellular]. Transport of N-Acetyl-L-Cysteine into Extracellular Space, no gene assigned.
- 4-coumarate [mitochondria] ⇌ 4-coumarate [cytosol]. Transport of Trans-4-Coumarate, Mitochondrial, no gene assigned.
- 4-hydroxybenzoate [cytosol] → 4-hydroxybenzoate [extracellular]. Transport of 4-Hydroxybenzoate, Extracellular Space, no gene assigned.
- succinate semialdehyde [mitochondria] ⇌ succinate semialdehyde [cytosol]. Transport of Succinic Semialdehyde, Mitochondrial, no gene assigned.
- succinate semialdehyde [cytosol] ⇌ succinate semialdehyde [extracellular]. Transport of Succinic Semialdehyde, Extracellular Space, no gene assigned.
- 15(R)-HEPE [endoplasmic reticulum] + ATP [endoplasmic reticulum] + H2O [endoplasmic reticulum] → 15(R)-HEPE [cytosol] + ADP [endoplasmic reticulum] + H+ [endoplasmic reticulum] + Pi [endoplasmic reticulum]. Transport of 15(R)-HEPE, Endoplasmatic Reticulum, Active Transport, no gene assigned. PMID 24653705, 9831619, 5555776, 23104810.
- 15(R)-HEPE [cytosol] + ATP [cytosol] + H2O [cytosol] → ADP [cytosol] + H+ [cytosol] + Pi [cytosol] + 15(R)-HEPE [extracellular]. Transport of 15(R)-HEPE, Extracellular Space, Active Transport, no gene assigned. PMID 24653705, 9831619, 5555776, 23104810.
- ecgonine-methyl ester [endoplasmic reticulum] ⇌ ecgonine-methyl ester [cytosol]. Transport of Succinic Semialdehyde, Mitochondrial, no gene assigned.
- ecgonine-methyl ester [cytosol] ⇌ ecgonine-methyl ester [extracellular]. Transport of Succinic Semialdehyde, Extracellular Space, no gene assigned.
- 12-hydroxy-arachidonate [endoplasmic reticulum] + ATP [endoplasmic reticulum] + H2O [endoplasmic reticulum] → ADP [endoplasmic reticulum] + H+ [endoplasmic reticulum] + Pi [endoplasmic reticulum] + 12-hydroxy-arachidonate [cytosol]. Transport of 12 Hydroxy Arachidonic Acid, Endoplasmatic Reticulum, Active Transport, no gene assigned. PMID 9831619, 5555776, 23104810.
- ATP [cytosol] + H2O [cytosol] + 12-hydroxy-arachidonate [cytosol] → ADP [cytosol] + H+ [cytosol] + Pi [cytosol] + 12-hydroxy-arachidonate [extracellular]. Transport of 12 Hydroxy Arachidonic Acid, Extracellular Space, Active Transport, no gene assigned. PMID 9831619, 5555776, 23104810.
- 18-hydroxy-arachidonate [endoplasmic reticulum] + ATP [endoplasmic reticulum] + H2O [endoplasmic reticulum] → ADP [endoplasmic reticulum] + H+ [endoplasmic reticulum] + Pi [endoplasmic reticulum] + 18-hydroxy-arachidonate [cytosol]. Transport of 18 Hydroxy Arachidonic Acid, Endoplasmatic Reticulum, Active Transport, no gene assigned. PMID 9831619, 5555776, 23104810.
- ATP [cytosol] + H2O [cytosol] + 18-hydroxy-arachidonate [cytosol] → ADP [cytosol] + H+ [cytosol] + Pi [cytosol] + 18-hydroxy-arachidonate [extracellular]. Transport of 18 Hydroxy Arachidonic Acid, Extracellular Space, Active Transport, no gene assigned. PMID 9831619, 5555776, 23104810.
- squalene [endoplasmic reticulum] → squalene [cytosol]. Transport of Squalene, Endoplasmatic Reticulum, within Chylomicron, no gene assigned. PMID 10998465.
- squalene [cytosol] → squalene [extracellular]. Transport of Squalene, Extracellular Space, within Chylomicron, no gene assigned. PMID 10998465.
- 5-guanidino-2-oxopentanoate [peroxisome] ⇌ 5-guanidino-2-oxopentanoate [cytosol]. Transport of 5-Guanidino-2-Oxopentanoic Acid, Peroxisomal, no gene assigned.
- 5-guanidino-2-oxopentanoate [cytosol] ⇌ 5-guanidino-2-oxopentanoate [extracellular]. Transport of 5-Guanidino-2-Oxopentanoic Acid, Extracellular, no gene assigned.
- ATP [cytosol] + dehydroepiandrosterone [cytosol] + H2O [cytosol] → ADP [cytosol] + H+ [cytosol] + Pi [cytosol] + dehydroepiandrosterone [extracellular]. Transport of 3Beta-Hydroxyandrost-5-En-17-One, no gene assigned. PMID 15448171.
- 16alpha-hydroxydehydroepiandrosterone [endoplasmic reticulum] + ATP [cytosol] + H2O [cytosol] → ADP [cytosol] + H+ [cytosol] + Pi [cytosol] + 16alpha-hydroxydehydroepiandrosterone [cytosol]. Transport of 16Alpha-Hydroxydehydroepiandrosterone, Endoplasmatic Reticulum, no gene assigned. PMID 15290871.
- ATP [cytosol] + H2O [cytosol] + 16alpha-hydroxydehydroepiandrosterone [cytosol] → ADP [cytosol] + H+ [cytosol] + Pi [cytosol] + 16alpha-hydroxydehydroepiandrosterone [extracellular]. Transport of 16Alpha-Hydroxydehydroepiandrosterone, Extracellular, encoded by V3C99_006669 or V3C99_010198. PMID 15290871.
- 5alpha-androstane-3,17-dione [endoplasmic reticulum] + ATP [cytosol] + H2O [cytosol] → 5alpha-androstane-3,17-dione [cytosol] + ADP [cytosol] + H+ [cytosol] + Pi [cytosol]. Transport of 5Alpha-Androstane-3, 17-Dione, Endoplasmatic Reticulum, no gene assigned. PMID 15290871.
- 5alpha-androstane-3,17-dione [cytosol] + ATP [cytosol] + H2O [cytosol] → ADP [cytosol] + H+ [cytosol] + Pi [cytosol] + 5alpha-androstane-3,17-dione [extracellular]. Transport of 5Alpha-Androstane-3, 17-Dione, Extracellular, encoded by V3C99_006669 or V3C99_010198. PMID 15290871.
- ATP [cytosol] + estrone [cytosol] + H2O [cytosol] → ADP [cytosol] + H+ [cytosol] + Pi [cytosol] + estrone [extracellular]. Transport of Estrone, Extracellular, no gene assigned. PMID 15290871, 11105986.
- 2-hydroxyestrone [cytosol] + ATP [cytosol] + H2O [cytosol] → ADP [cytosol] + H+ [cytosol] + Pi [cytosol] + 2-hydroxyestrone [extracellular]. Transport of 2-Hydroxyestrone, Extracellular, no gene assigned. PMID 15290871, 11105986.
- cholesterol-ester-palm [endoplasmic reticulum] → cholesterol-ester-palm [cytosol]. Transport of Cholesterol-Ester-Palm, Endoplasmatic Reticulum, within Lipoproteins, no gene assigned. PMID 10998465.
- cholesterol-ester-palm [cytosol] → cholesterol-ester-palm [extracellular]. Transport of Cholesterol-Ester-Palm, Extracellular Space, within Lipoproteins, no gene assigned. PMID 10998465.
- 24-hydroxycholesterol [endoplasmic reticulum] → 24-hydroxycholesterol [cytosol]. Transport of (24S)-24-Hydroxycholesterol, Endoplasmatic Reticulum, within Lipoproteins, no gene assigned. PMID 10998465.
- 24-hydroxycholesterol [cytosol] → 24-hydroxycholesterol [extracellular]. Transport of (24S)-24-Hydroxycholesterol, Extracellular Space, within Lipoproteins, no gene assigned. PMID 10998465.
- 25-hydroxycholesterol [endoplasmic reticulum] → 25-hydroxycholesterol [cytosol]. Transport of 25-Hydroxycholesterol, Endoplasmatic Reticulum, within Lipoproteins, no gene assigned. PMID 10998465.
- 25-hydroxycholesterol [cytosol] → 25-hydroxycholesterol [extracellular]. Transport of 25-Hydroxycholesterol, Extracellular Space, within Lipoproteins, no gene assigned. PMID 10998465.
- desmosterol [endoplasmic reticulum] → desmosterol [cytosol]. Transport of Desmosterol, Endoplasmatic Reticulum, within Lipoproteins, no gene assigned. PMID 10998465.
- desmosterol [cytosol] → desmosterol [extracellular]. Transport of Desmosterol, Extracellular Space, within Lipoproteins, no gene assigned. PMID 10998465.
- 3-iodo-L-tyrosine [cytosol] + Na+ [extracellular] ⇌ Na+ [cytosol] + 3-iodo-L-tyrosine [extracellular]. Transport of 3-Iodo-L-Tyrosine, no gene assigned.
- 3,5-diiodo-L-tyrosine [cytosol] + Na+ [extracellular] ⇌ Na+ [cytosol] + 3,5-diiodo-L-tyrosine [extracellular]. Transport of 3, 5-Diiodo-L-Tyrosine, no gene assigned.
- 13-cis-retinoate [cytosol] ⇌ 13-cis-retinoate [extracellular]. Transport of 13-Cis-Retinoate, no gene assigned.
- 9-cis-retinoate [cytosol] ⇌ 9-cis-retinoate [extracellular]. Transport of 9-Cis-Retinoate, no gene assigned.
- 2,5-dihydroxybenzoate [cytosol] ⇌ 2,5-dihydroxybenzoate [extracellular]. 2, 5-Dihydroxybenzoate Diffusion, Cytosol, no gene assigned.
- formyl-N-acetyl-5-methoxykynurenamine [cytosol] ⇌ formyl-N-acetyl-5-methoxykynurenamine [extracellular]. Formyl-N-Acetyl-5-Methoxykynurenamine Diffusion, Cytosol, no gene assigned.
- peroxynitrite [cytosol] ⇌ peroxynitrite [extracellular]. Peroxynitrite Diffusion, Cytosol, no gene assigned. PMID 19267456.
- homocysteine-thiolactone [cytosol] ⇌ homocysteine-thiolactone [extracellular]. Transport of HomocysteineThiolactone, no gene assigned. PMID 22406444.
- ATP [cytosol] + gamma-glutamyl-cysteine [cytosol] + H2O [cytosol] → ADP [cytosol] + H+ [cytosol] + Pi [cytosol] + gamma-glutamyl-cysteine [extracellular]. Transport (ATP-Dependent) into Extracellular Space, no gene assigned. PMID 12897433.
- melatonin [cytosol] → melatonin [extracellular]. Melatonin Diffusion, Cytosol, no gene assigned. PMID 15649735.
- 6-hydroxymelatonin [cytosol] → 6-hydroxymelatonin [extracellular]. 6-Hydroxymelatonin Diffusion, Cytosol, no gene assigned.
- picolinic acid [cytosol] ⇌ picolinic acid [extracellular]. Assumed Passive Diffusion into Extracellular Space, no gene assigned.
- uroporphyrin I [cytosol] ⇌ uroporphyrin I [extracellular]. Assumed Passive Diffusion into Extracellular Space, no gene assigned.
- porphobilinogen [cytosol] ⇌ porphobilinogen [extracellular]. Assumed Passive Diffusion into Extracellular Space, no gene assigned.
- propane-1,2-diol [cytosol] ⇌ propane-1,2-diol [extracellular]. Assumed Passive Diffusion into Extracellular Space, no gene assigned.
- S-adenosylmethioninamine [cytosol] ⇌ S-adenosylmethioninamine [extracellular]. Assumed Passive Diffusion into Extracellular Space, no gene assigned. PMID 12031851.
- L-xylulose [cytosol] ⇌ L-xylulose [extracellular]. Assumed Passive Diffusion into Extracellular Space, no gene assigned.
- D-xylulose [cytosol] ⇌ D-xylulose [extracellular]. Assumed Passive Diffusion into Extracellular Space, no gene assigned.
- D-gluconic acid [cytosol] ⇌ D-gluconic acid [extracellular]. Assumed Passive Diffusion into Extracellular Space, no gene assigned.
- malonic-dialdehyde [cytosol] ⇌ malonic-dialdehyde [extracellular]. Assumed Passive Diffusion into Extracellular Space, no gene assigned. PMID 7132582.
- Methanethiol [cytosol] ⇌ Methanethiol [extracellular]. Assumed Passive Diffusion into Extracellular Space, no gene assigned.
- imidazole-4-acetate [extracellular] ⇌ imidazole-4-acetate [cytosol]. Assumed Passive Diffusion into Extracellular Space, no gene assigned.
- sphinganine [extracellular] ⇌ sphinganine [cytosol]. Passive Diffusion into Extracellular Space, no gene assigned. PMID 16009329, 25133174.
- sphinganine [cytosol] ⇌ sphinganine [endoplasmic reticulum]. MAR08737, no gene assigned.
- sphinganine [cytosol] ⇌ sphinganine [nucleus]. Sphinganine Intracellular Transport, no gene assigned.
- sphinganine [cytosol] ⇌ sphinganine [Golgi apparatus]. Sphinganine Intracellular Transport, no gene assigned.
- 2-arachidonoylglycerol [cytosol] ⇌ 2-arachidonoylglycerol [extracellular]. Assumed Passive Diffusion into Extracellular Space, no gene assigned. PMID 16808043, 25817877.
- 12,13-hydroxyoctadec-9(z)-enoate [cytosol] + ATP [cytosol] + H2O [cytosol] → ADP [cytosol] + H+ [cytosol] + Pi [cytosol] + 12,13-hydroxyoctadec-9(z)-enoate [extracellular]. Transport (ATP-Dependent) into Extracellular Space, no gene assigned. PMID 9831619, 5555776, 23104810.
- 9,10-hydroxyoctadec-12(Z)-enoate [cytosol] + ATP [cytosol] + H2O [cytosol] → ADP [cytosol] + H+ [cytosol] + Pi [cytosol] + 9,10-hydroxyoctadec-12(Z)-enoate [extracellular]. Transport (ATP-Dependent) into Extracellular Space, no gene assigned. PMID 9831619, 5555776, 23104810.
- fructose-1,6-bisphosphate [cytosol] ⇌ fructose-1,6-bisphosphate [extracellular]. Transport to Extracellular Space, no gene assigned.
- cocaine [extracellular] ⇌ cocaine [cytosol]. Transport of Cocaine, no gene assigned.
- cocaine [cytosol] ⇌ cocaine [endoplasmic reticulum]. Transport of Cocaine, Endoplasmic Reticulum, no gene assigned.
- 5-amino-2-oxopentanoic acid [peroxisome] ⇌ 5-amino-2-oxopentanoic acid [cytosol]. Transport of 5-Amino-2-Oxopentanoic Acid, Peroxisome, no gene assigned.
- 5-amino-2-oxopentanoic acid [cytosol] ⇌ 5-amino-2-oxopentanoic acid [extracellular]. Transport of 5-Amino-2-Oxopentanoic Acid, Extracellular, no gene assigned.
- lanosterol [endoplasmic reticulum] → lanosterol [cytosol]. Transport of Lanosterol, Endoplasmic Reticulum, no gene assigned.
- lanosterol [cytosol] → lanosterol [extracellular]. Transport of Lanosterol, no gene assigned. PMID 10998465.
- apoB100 [cytosol] ⇌ apoB100 [extracellular]. Transport of Apo B, Extracellular, no gene assigned.
- apoC1 [cytosol] ⇌ apoC1 [extracellular]. Transport of Apo C1, Extracellular, no gene assigned.
- apoC2 [cytosol] ⇌ apoC2 [extracellular]. Transport of Apo C2, Extracellular, no gene assigned.
- apoC3 [cytosol] ⇌ apoC3 [extracellular]. Transport of Apo C3, Extracellular, no gene assigned.
- apoE [cytosol] ⇌ apoE [extracellular]. Transport of Apo E, Extracellular, no gene assigned.
- Dopamine 4-O-Sulphate [cytosol] → Dopamine 4-O-Sulphate [extracellular]. Dopamine 4-0-Sulfate Transport (Diffusion), no gene assigned. PMID 23826355.
- ATP [cytosol] + H2O [cytosol] + Dopamine-4-O-Glucuronide [cytosol] → ADP [cytosol] + H+ [cytosol] + Pi [cytosol] + Dopamine-4-O-Glucuronide [extracellular]. Dopamine 4-O-Glucuronide Transport, encoded by V3C99_017265.
- ATP [cytosol] + H2O [cytosol] + Dopamine-3-O-Glucuronide [cytosol] → ADP [cytosol] + H+ [cytosol] + Pi [cytosol] + Dopamine-3-O-Glucuronide [extracellular]. Dopamine 3-O-Glucuronide Transport, encoded by V3C99_017265. PMID 8640791.
- 5-S-glutathionyl-L-dopa [cytosol] + ATP [cytosol] + H2O [cytosol] → ADP [cytosol] + H+ [cytosol] + Pi [cytosol] + 5-S-glutathionyl-L-dopa [extracellular]. Transport of 5-S-Glutathionyl-L-Dopa, encoded by V3C99_005336 or V3C99_017265. PMID 9164836.
- 5-S-cysteinyldopa [cytosol] ⇌ 5-S-cysteinyldopa [extracellular]. Transport of 5-S-Cysteinyldopa, no gene assigned.
- ATP [cytosol] + H2O [cytosol] + 4-S-Glutathionyl-5,6-Dihydroxyindoline [cytosol] → ADP [cytosol] + H+ [cytosol] + Pi [cytosol] + 4-S-Glutathionyl-5,6-Dihydroxyindoline [extracellular]. Transport of 4-S-Glutathionyl-5, 6-Dihydroxyindoline, no gene assigned.
- 5-S-Cysteinyldopamine [cytosol] ⇌ 5-S-Cysteinyldopamine [extracellular]. Transport of 5-S-Cysteinyldopamine, no gene assigned.
- 5-S-glutathionyl-dopamine [cytosol] + ATP [cytosol] + H2O [cytosol] → ADP [cytosol] + H+ [cytosol] + Pi [cytosol] + 5-S-glutathionyl-dopamine [extracellular]. Transport of 5-S-Glutathionyl-Dopamine, encoded by V3C99_005336 or V3C99_017265.
- 6,7-dihydroxy-1,2,3,4-tetrahydroisoquinoline [cytosol] ⇌ 6,7-dihydroxy-1,2,3,4-tetrahydroisoquinoline [extracellular]. Transport of 6, 7-Dihydroxy-1, 2, 3, 4-Tetrahydroisoquinoline, no gene assigned. PMID 8420138.
- 1,2-dehydrosalsolinol [cytosol] ⇌ 1,2-dehydrosalsolinol [extracellular]. Transport of 6, 7-Dihydroxy-1, 2, 3, 4-Tetrahydroisoquinoline, no gene assigned. PMID 8420138.
- GA1 [extracellular] → GA1 [lysosome]. Ganglioside Ga1 (Asialo Gm1) Endocytosis, no gene assigned.
- GM1alpha [extracellular] → GM1alpha [lysosome]. Ganglioside Gm1A Endocytosis, no gene assigned.
- GM2alpha [extracellular] → GM2alpha [lysosome]. Ganglioside Gm2A Endocytosis, no gene assigned.
- Galactosyl Glucosyl Ceramide [extracellular] → Galactosyl Glucosyl Ceramide [Golgi apparatus]. Lactosylceramide Endocytosis, no gene assigned.
- Galactosyl Glucosyl Ceramide [extracellular] → Galactosyl Glucosyl Ceramide [lysosome]. Lactosylceramide Endocytosis, no gene assigned.
- GD3 [extracellular] → GD3 [Golgi apparatus]. Ganglioside Gd3 Endocytosis, no gene assigned.
- GD3 [extracellular] → GD3 [lysosome]. Ganglioside Gd3 Endocytosis, no gene assigned.
- GD3 [lysosome] → GD3 [cytosol]. Transport of Gd3, Lysosomal, no gene assigned.
- GD3 [cytosol] → GD3 [mitochondria]. Transport of Gd3, Mitochondrial, no gene assigned.
- Ganglioside Gm1 [extracellular] → Ganglioside Gm1 [Golgi apparatus]. Ganglioside Gm1 Endocytosis, no gene assigned.
- Ganglioside Gm1 [extracellular] → Ganglioside Gm1 [lysosome]. Ganglioside Gm1 Endocytosis, no gene assigned.
- GM2 [extracellular] → GM2 [Golgi apparatus]. Ganglioside Gm2 Endocytosis, no gene assigned.
- GM2 [extracellular] → GM2 [lysosome]. Ganglioside Gm2 Endocytosis, no gene assigned.
- NH4+ [cytosol] ⇌ NH4+ [endoplasmic reticulum]. Ammonia Er Transport, Diffusion, no gene assigned.
- 19-hydroxytestosterone [cytosol] ⇌ 19-hydroxytestosterone [endoplasmic reticulum]. Omega Hydroxy Testosterone Transport, no gene assigned.
- UDP-galactose [cytosol] → UDP-galactose [nucleus]. UDPgalactose Transport (Nuclear), no gene assigned.
- UDP-galactose [cytosol] → UDP-galactose [endoplasmic reticulum]. UDPgalactose Transport, Endoplasmatic Reticulum, no gene assigned.
- (9Z,12Z,15Z,18Z)-tetracosatetraenoyl-CoA [cytosol] ⇌ (9Z,12Z,15Z,18Z)-tetracosatetraenoyl-CoA [mitochondria]. Fatty Acid Intracellular Transport, Mitochondrial, no gene assigned.
- (6Z,9Z,12Z,15Z,18Z)-tetracosapentaenoyl-CoA [cytosol] ⇌ (6Z,9Z,12Z,15Z,18Z)-tetracosapentaenoyl-CoA [mitochondria]. Fatty Acid Intracellular Transport, Mitochondrial, no gene assigned.
- (9Z,12Z,15Z,18Z,21Z)-tetracosapentaenoyl-CoA [cytosol] ⇌ (9Z,12Z,15Z,18Z,21Z)-tetracosapentaenoyl-CoA [mitochondria]. Fatty Acid Intracellular Transport, Mitochondrial, no gene assigned.
- Phytoceramide [cytosol] → Phytoceramide [Golgi apparatus]. Phytoceramide Transport, Golgi Apparatus, no gene assigned.
- Phytoceramide [cytosol] → Phytoceramide [endoplasmic reticulum]. Phytoceramide Transport, Endoplasmatic Reticulum, no gene assigned.
- sphingosine [cytosol] ⇌ sphingosine [nucleus]. Sphingosine Intracellular Transport, no gene assigned.
- sphingosine [cytosol] ⇌ sphingosine [Golgi apparatus]. Sphingosine Intracellular Transport, no gene assigned.
- dihydroceramide pool [cytosol] → dihydroceramide pool [Golgi apparatus]. Dihydroceramide Transport, Golgi Apparatus, no gene assigned.
- dihydroceramide pool [cytosol] → dihydroceramide pool [endoplasmic reticulum]. Dihydroceramide Transport, Endoplasmatic Reticulum, no gene assigned.